Organism: Coffea canephora

Inferred computationally, by protein orthology, from the curated rice pathway; names of forms and residue numbers follow that pathway's proteins.

Steps:

(1) Conversion of Glu-6P into Inositol-3P
Reaction: Glc6P => I3P
Compartment: cytosol
Enzyme or catalyst: GSCOC_T00036464001, inositol-3-phosphate synthase activity (EC 5.5.1.4)
Where:
  Glc6P = D-glucopyranose 6-phosphate
  I3P = 1D-myo-inositol 3-phosphate

Genes (1): GSCOC_T00036464001

These steps make up the pathway: Myo-inositol biosynthesis
Plant Reactome R-CCN-1119378; GO: inositol biosynthetic process (GO:0006021)

Parent pathway: Secondary metabolism